Ether lipid biosynthesis in Grus americana

Class: Glycerolipid metabolism. Proteins placed by automatic annotation (unreviewed entries).

Member: alkylglycerone-phosphate synthase (EC 2.5.1.26). Genes: Agps_0 (GRUAME_R01315, A0A850TVV7), Agps_1 (GRUAME_R11408, A0A850TZV5)
  a long chain fatty alcohol + a 1-acylglycerone 3-phosphate = a 1-O-alkylglycerone 3-phosphate + a long-chain fatty acid + H(+) [RHEA:36171]
